A KEGG organism pathway
Organism: Oreochromis niloticus (Nile tilapia) (Eukaryotes > Animals > Fishes > other Teleostei)
Derived from the reference map by orthology, which does not show that the pathway is active here.

[Interactions and regulation (reference wiring, genes placed by orthology)]
  3',5'-Cyclic AMP activates rapgef2b and prkacbb group (prkacbb, prkacaa, prkacab, prkacba).
  rapgef2b activates hras group (hras, kras, rras2, rras, mrasa, zgc:55558).
  hras group activates braf, raf1a and araf.
  araf activates map2k1 and map2k2b/map2k2a by phosphorylation.
  map2k2b/map2k2a phosphorylates mapk3/mapk1.
  mapk3/mapk1 binds lamtor3.
  mapk3/mapk1 phosphorylates mapta/maptb, pla2g4ab/100690648 [PLA2G4]/102081065 [PLA2G4], mknk2b/mknk1, rps6ka3b group (rps6ka3b, rps6ka1, rps6kal, 100698564 [RPS6KA]), elk1, elk4 and myca/mych/100703314 [MYC].
  lamtor3 binds map2k1 and map2k2b/map2k2a.
  map2k1 phosphorylates mapk3/mapk1.
  rps6ka3b group phosphorylates atf4b/atf4a.
  mknk2b/mknk1 phosphorylates atf4b/atf4a.
  raf1a phosphorylates map2k1 and map2k2b/map2k2a.
  braf phosphorylates map2k1 and map2k2b/map2k2a.
  prkacbb group phosphorylates rap1aa/rap1b/100692376 [RAP1A].
  rap1aa/rap1b/100692376 [RAP1A] activates braf.
  Diacylglycerol activates prkcab group (prkcab, prkcaa, prkcbb, prkcg, 100703205 [PRKCB]) and prkacbb group.
  prkcab group phosphorylates hras group and raf1a.
  cacna1aa group (cacna1aa, cacna1ab, cacna1c, cacna1da, cacna1db, cacna1g, cacna1ha, cacna1ia, cacna1sb, cacna2d1, cacna2d1a, cacna2d2b, cacna2d2a, cacna2d3a, cacna2d4a, cacnb1, cacnb2a, cacnb3, cacnb3b, cacnb4a, cacng1a, cacng1b, cacng3a, cacng3b, cacng4, cacng5, cacng5b, cacng6b, cacng6a, 100697371 [CACNB4], 100691827 [CACNG4]) is linked to rasgrf1 group (rasgrf1, rasgrf2a, rasgrf2b, 100696842 [RASGRF1]) and rasgrp1 group (rasgrp1, rasgrp4, rasgrp2, rasgrp3) via Calcium cation.
  rasgrp1 group activates hras group.
  rasgrf1 group activates hras group.
  egf group (egf, tgfa, areg, fgf1a, fgf1, fgf2, fgf17, fgf22, fgf8a, fgf24, fgf5, fgf20a, fgf6, fgf8b, fgf10a, fgf7, fgf16, fgf18a, fgf3, fgf4, fgf10b, fgf20b, fgf19, fgf21, fgf23, ngfa, ngfb, bdnf, ntf3, ins, insb, igf1, igf2b, pdgfaa, pdgfab, pdgfd, pdgfc, kitlga, vegfab, vegfba, pgfb, vegfd, vegfc, hgfb, hgfa, angpt1, angpt4, angpt2a, angpt2b, efna2a, efna5b, efna3b, efna1b, efna1a, efna3a, efna4, gdnfb, gdnfa, 100709722 [EREG], 100707945 [FGF], 100708453 [FGF], 102078062 [FGF23], 100534428 [IGF1], 100712331 [PDGFB], 102080356 [KITLG], 100695462 [PGF], 100710616 [VEGFC_D], 100705337 [EFNA], 100706624 [EFNA], 100693532 [NRTN], 102075588 [ARTN]) activates egfra group (egfra, erbb2, erbb3a, erbb3b, erbb4b, fgfr1a, fgfr2, fgfr3, fgfr4, ntrk1, ntrk2a, ntrk2b, insra, insrb, igf1rb, igf1ra, pdgfra, pdgfrb, csf1ra, kita, kitb, flt1, kdrl, flt4, kdr, met, epha2a, epha2b, ret, 100695445 [EGFR], 100711613 [EGFR], 106097625 [EGFR], si:ch73-383l1.1, 100707841 [FGFR1], 100708380 [FGFR1], si:ch211-167j9.5, 100709470 [PDGFRB], 100710555 [CSF1R], 100700726 [FLT3], 102078401 [FLT3]).
  gna12a group (gna12a, gng12a, gng12b, 100711863 [GNG12]) activates rasa2.
  rasa2 inhibits hras group.
  sos2/sos1 binds grb2b/100707796 [GRB2].
  sos2/sos1 activates hras group.
  grb2b/100707796 [GRB2] binds egfra group.
  nf1a inhibits hras group.
  rasa1a inhibits hras group.
  ptprr group (ptprr, ptpn5, ptpn7, dusp3a, 102077703 [DUSP3]) inhibits mapk3/mapk1 by dephosphorylation.
  dusp1 group (dusp1, dusp7, dusp2, dusp5, dusp16, dusp8a, dusp4, dusp6, dusp10, si:ch211-195b15.8, 100707957 [DUSP2S]) inhibits mapk3/mapk1 by dephosphorylation.
  hspa8b group (hspa8b, hspa8, hspa1b, hsc70, 100534448 [HSPA1_6_8], 100700083 [HSPA1_6_8]) inhibits mapk9 group (mapk9, mapk8b, mapk8a, mapk10).
  mapk9 group binds mapk8ip3 and crk/crkl/100696389 [CRK].
  mapk9 group phosphorylates jun group (jun, june, fosab, fosaa, 100705884 [JUN], 100709467 [FOS]), jund/100693920 [JUND], elk1 and tp53.
  mapk9 group inhibits nfatc1/100703522 [NFATC1] and nfatc3a/100692953 [NFATC3] by phosphorylation.
  ppp3ccb group (ppp3ccb, ppp3cb, ppp3ca, ppp3cca, ppp3r1b, ppp3r1a) dephosphorylates nfatc1/100703522 [NFATC1] and nfatc3a/100692953 [NFATC3].
  The complex of srfb/100691026 [SRF] + elk4 + elk1 induces expression of fosab/fosaa/100709467 [FOS].
  srfb/100691026 [SRF] binds elk1 and elk4.
  rac1a group (rac1a, cdc42, cdc42l, rac2, rac3b, 100696401 [RAC1], 100696834 [RAC1], 100697553 [RAC1], 106096418 [RAC1], 100696557 [CDC42], 100697482 [CDC42], 100705174 [CDC42], 100705444 [CDC42], 100705703 [CDC42], 106096466 [CDC42], 109196582 [CDC42]) activates pak1/pak2b/100710923 [PAK2].
  pak1/pak2b/100710923 [PAK2] phosphorylates map3k2/map3k3/map3k22.
  map3k9/map3k10/map3k21 phosphorylates map2k7.
  map2k7 binds mapk8ip3.
  map2k7 phosphorylates mapk9 group.
  map3k8 phosphorylates map3k14b/map3k14a, ikbkb group (ikbkb, ikbkg, 100692869 [IKBKA], 100698148 [IKBKA]), map2k1 and map2k2b/map2k2a.
  ikbkb group acts indirectly on nfkb1/nfkb2/rela.
  map3k14b/map3k14a acts indirectly on nfkb1/nfkb2/rela.
  map3k14b/map3k14a phosphorylates ikbkb group.
  ppm1na/ppm1nb/ppm1aa inhibits map2k6/100697168 [MAP2K6], map2k7 and map2k4a/map2k4b by dephosphorylation.
  map2k4a/map2k4b binds mapk8ip3, crk/crkl/100696389 [CRK], flna/100711120 [FLNA] and arrb1.
  map2k4a/map2k4b phosphorylates mapk9 group.
  map2k6/100697168 [MAP2K6] phosphorylates mapk14b group (mapk14b, mapk14a, mapk11, mapk12b, mapk12a, mapk13, zgc:171775).
  mapk14b group phosphorylates atf2, elk1, tp53, elk4, ddit3, mef2ca, mapkapk5, mapkapk2a/mapkapk3/100696070 [MAPKAPK3], rps6ka5/rps6ka4 and cdc25b.
  rps6ka5/rps6ka4 phosphorylates atf4b/atf4a.
  mapkapk2a/mapkapk3/100696070 [MAPKAPK3] phosphorylates hspb1/100705966 [HSPB1] and atf4b/atf4a.
  mapkapk5 phosphorylates hspb1/100705966 [HSPB1].
  mapk8ip1a/mapk8ip1b binds mapk9 group, map2k7 and 100707946 [MAP3K11].
  100707946 [MAP3K11] binds mapk8ip3.
  100707946 [MAP3K11] phosphorylates map2k7.
  dusp7 group (dusp7, dusp2, dusp5, dusp16, dusp8a, dusp4, dusp10, si:ch211-195b15.8, 100707957 [DUSP2S]) inhibits mapk9 group and mapk14b group by dephosphorylation.
  mecom inhibits mapk9 group.
  tnfb/tnfa/102081105 [TNF] activates tnfrsf1a/si:ch211-112c15.8.
  tnfrsf1a/si:ch211-112c15.8 is linked to tradd (relation type not given).
  tradd activates traf2a/traf2b/100708442 [TRAF2].
  tradd indirectly activates casp3a/100695417 [CASP3]/100695678 [CASP3].
  casp3a/100695417 [CASP3]/100695678 [CASP3] activates stk3/100695319 [STK4] and pak1/pak2b/100710923 [PAK2].
  traf2a/traf2b/100708442 [TRAF2] activates map4k2, map3k5/si:ch211-1i11.3 and tab1.
  tab1 activates map3k7/100699877 [MAP3K7].
  map3k7/100699877 [MAP3K7] phosphorylates map3k14b/map3k14a, ikbkb group, map2k6/100697168 [MAP2K6] and nlk1/nlk2/102082971 [NLK].
  map3k5/si:ch211-1i11.3 phosphorylates map2k6/100697168 [MAP2K6].
  100693282 [IL1B]/100707066 [IL1B]/100707443 [IL1B] activates il1rap/100702660 [IL1R1]/102075875 [IL1RAP].
  il1rap/100702660 [IL1R1]/102075875 [IL1RAP] activates myd88.
  myd88 activates irak1/irak4.
  irak1/irak4 indirectly activates traf6.
  traf6 binds tab1.
  cd40lg/faslg activates fas.
  fas activates daxx.
  daxx activates map3k5/si:ch211-1i11.3.
  tgfb1a group (tgfb1a, tgfb5, tgfb2, tgfb3, 100710008 [TGFB3]) activates tgfbr2b group (tgfbr2b, tgfbr2l, tgfbr1b, 100692823 [TGFBR2]).
  tgfbr2b group activates daxx.
  map3k12/map3k13 phosphorylates map2k7.
  map3k20a/100712512 [ZAK] phosphorylates map2k7.
  akt3a group (akt3a, akt3b, akt1, akt2, 100702193 [AKT]) inhibits map3k5/si:ch211-1i11.3 and map2k4a/map2k4b by phosphorylation.
  ptprr group inhibits mapk9 group and mapk14b group by dephosphorylation.
  gadd45aa group (gadd45aa, gadd45ab, gadd45b, gadd45gb.1, gadd45ga, 100695767 [GADD45], 100703831 [GADD45], 100706356 [GADD45], 100707977 [GADD45]) activates map3k4.
  map3k4 activates map2k6/100697168 [MAP2K6] by phosphorylation.
  tab2 binds traf6.
  tab2 activates map3k7/100699877 [MAP3K7].
  ecsit binds traf6.
  taok3b group (taok3b, taok1b, taok3a, taok1a, 100700631 [TAO]) activates map2k6/100697168 [MAP2K6] by phosphorylation.
  ppm1ba/100708510 [PPM1B] inhibits map3k7/100699877 [MAP3K7] by dephosphorylation.
  ppp5c inhibits map3k5/si:ch211-1i11.3 by dephosphorylation.
  map2k5 phosphorylates mapk7.

[Genes]
  casp3a (100534438): caspase 3, apoptosis-related cysteine peptidase a [K02187; EC 3.4.22.56]
  100695417: caspase-3 [K02187; EC 3.4.22.56]
  100695678: caspase-3 [K02187; EC 3.4.22.56]
  daxx (100700970): death domain-associated protein 6 isoform X1 [K02308]
  nfkb1 (100702187): LOW QUALITY PROTEIN: nuclear factor NF-kappa-B p105 subunit [K02580]
  ngfa (100692989): nerve growth factor [K02582]
  ngfb (100696124): nerve growth factor [K02582]
  prkcab (100698523): protein kinase C alpha type isoform X2 [K02677; EC 2.7.11.13]
  prkcaa (100699878): protein kinase C alpha type isoform X1 [K02677; EC 2.7.11.13]
  hras (100706358): GTPase HRas [K02833]
  sos2 (100701539): son of sevenless homolog 2 [K03099]
  sos1 (100706444): LOW QUALITY PROTEIN: son of sevenless homolog 1 [K03099]
  tnfb (100534578): tumor necrosis factor b (TNF superfamily, member 2) [K03156]
  tnfa (100697746): tumor necrosis factor [K03156]
  102081105: lymphotoxin-alpha isoform X2 [K03156]
  tnfrsf1a (100705695): tumor necrosis factor receptor superfamily member 1A precursor [K03158]
  si:ch211-112c15.8 (102080840): tumor necrosis factor receptor superfamily member 1A [K03158]
  tradd (100707974): tumor necrosis factor receptor type 1-associated DEATH domain protein [K03171]
  traf2a (100697308): TNF receptor-associated factor 2 isoform X1 [K03173; EC 2.3.2.27]
  traf2b (100702092): TNF receptor-associated factor 2 [K03173; EC 2.3.2.27]
  100708442: TNF receptor-associated factor 2 isoform X1 [K03173; EC 2.3.2.27]
  traf6 (100703551): TNF receptor-associated factor 6 [K03175; EC 2.3.2.27]
  ntrk1 (100699013): high affinity nerve growth factor receptor isoform X1 [K03176; EC 2.7.10.1]
  100534448: heat shock protein 70 [K03283]
  hspa8b (100696748): heat shock cognate 71 kDa protein [K03283]
  100700083: heat shock 70 kDa protein 1 [K03283]
  hspa8 (100701377): heat shock cognate 71 kDa protein [K03283]
  hspa1b (100704606): heat shock 70 kDa protein [K03283]
  hsc70 (100707311): heat shock cognate 71 kDa protein [K03283]
  cacna1aa (100694261): voltage-dependent calcium channel P/Q type alpha-1A [K04344]
  cacna1ab (100709811): voltage-dependent calcium channel P/Q type alpha-1A [K04344]
  prkacbb (100699977): cAMP-dependent protein kinase catalytic subunit beta isoform X2 [K04345; EC 2.7.11.11]
  prkacaa (100700452): cAMP-dependent protein kinase catalytic subunit alpha isoform X3 [K04345; EC 2.7.11.11]
  prkacab (100702736): cAMP-dependent protein kinase catalytic subunit alpha [K04345; EC 2.7.11.11]
  prkacba (100711771): cAMP-dependent protein kinase catalytic subunit beta isoform X3 [K04345; EC 2.7.11.11]
  gna12a (100695956): guanine nucleotide-binding protein subunit alpha-12 isoform X1 [K04346]
  gng12a (100698985): guanine nucleotide-binding protein G(I)/G(S)/G(O) subunit gamma-12 [K04347]
  gng12b (100700730): guanine nucleotide-binding protein G(I)/G(S)/G(O) subunit gamma-12 [K04347]
  100711863: guanine nucleotide-binding protein G(I)/G(S)/G(O) subunit gamma-7 [K04347]
  ppp3ccb (100690594): serine/threonine-protein phosphatase 2B catalytic subunit alpha isoform isoform X3 [K04348; EC 3.1.3.16]
  ppp3cb (100697276): serine/threonine-protein phosphatase 2B catalytic subunit alpha isoform isoform X2 [K04348; EC 3.1.3.16]
  ppp3ca (100703556): serine/threonine-protein phosphatase 2B catalytic subunit alpha isoform isoform X1 [K04348; EC 3.1.3.16]
  ppp3cca (100705072): serine/threonine-protein phosphatase 2B catalytic subunit alpha isoform isoform X2 [K04348; EC 3.1.3.16]
  ppp3ca (100706924): serine/threonine-protein phosphatase 2B catalytic subunit alpha isoform isoform X1 [K04348; EC 3.1.3.16]
  100696842: ras-specific guanine nucleotide-releasing factor 1 [K04349]
  rasgrf1 (100708145): ras-specific guanine nucleotide-releasing factor 1 isoform X2 [K04349]
  rasgrp1 (100699303): RAS guanyl-releasing protein 1 isoform X1 [K04350]
  rasgrp4 (100709303): RAS guanyl-releasing protein 1 [K04350]
  rasa1a (100707127): Ras GTPase-activating protein 1 [K04352]
  rap1aa (100690250): ras-related protein Rap-1A [K04353]
  100692376: ras-related protein Rap-1A [K04353]
  bdnf (100691267): brain-derived neurotrophic factor isoform X1 [K04355]
  ntf3 (102082451): neurotrophin-3 [K04356]
  egf (100706539): pro-epidermal growth factor [K04357]
  fgf17 (100689794): fibroblast growth factor 17 isoform X1 [K04358]
  fgf22 (100690089): fibroblast growth factor 22 [K04358]
  fgf8a (100691488): fibroblast growth factor 8 isoform X1 [K04358]
  fgf24 (100694765): fibroblast growth factor 18 isoform X1 [K04358]
  fgf5 (100695827): fibroblast growth factor 5 [K04358]
  fgf20a (100696901): fibroblast growth factor 20a [K04358]
  fgf6 (100698056): fibroblast growth factor 6 isoform X2 [K04358]
  fgf8b (100698613): fibroblast growth factor 8b [K04358]
  fgf10a (100700362): fibroblast growth factor 5 [K04358]
  fgf7 (100700511): fibroblast growth factor 7 [K04358]
  fgf16 (100700557): fibroblast growth factor 16 [K04358]
  fgf18a (100704516): fibroblast growth factor 18 isoform X2 [K04358]
  fgf3 (100705632): LOW QUALITY PROTEIN: fibroblast growth factor 3 [K04358]
  fgf4 (100705897): fibroblast growth factor 4 isoform X1 [K04358]
  100707945: fibroblast growth factor 4-like [K04358]
  100708453: fibroblast growth factor 6 [K04358]
  fgf10b (100711857): fibroblast growth factor 10 [K04358]
  fgf20b (100711879): fibroblast growth factor 20b [K04358]
  pdgfaa (100690958): platelet-derived growth factor subunit A isoform X1 [K04359]
  pdgfab (100702821): platelet-derived growth factor subunit A [K04359]
  ntrk2a (100692708): BDNF/NT-3 growth factors receptor isoform X2 [K04360; EC 2.7.10.1]
  ntrk2b (100697438): BDNF/NT-3 growth factors receptor isoform X2 [K04360; EC 2.7.10.1]
  100695445: epidermal growth factor receptor isoform X1 [K04361; EC 2.7.10.1]
  egfra (100695709): epidermal growth factor receptor isoform X1 [K04361; EC 2.7.10.1]
  100711613: melanoma receptor tyrosine-protein kinase [K04361; EC 2.7.10.1]
  106097625: epidermal growth factor receptor [K04361; EC 2.7.10.1]
  fgfr1a (100698136): fibroblast growth factor receptor 1a precursor [K04362; EC 2.7.10.1]
  100707841: fibroblast growth factor receptor 1-A isoform X1 [K04362; EC 2.7.10.1]
  100708380: fibroblast growth factor receptor 1-A [K04362; EC 2.7.10.1]
  si:ch211-167j9.5 (102078731): tyrosine kinase receptor Cad96Ca [K04362; EC 2.7.10.1]
  pdgfra (100692594): platelet-derived growth factor receptor alpha [K04363; EC 2.7.10.1]
  100707796: growth factor receptor-bound protein 2 [K04364]
  grb2b (100711914): growth factor receptor-bound protein 2 [K04364]
  braf (100708231): serine/threonine-protein kinase B-raf isoform X1 [K04365; EC 2.7.11.1]
  raf1a (100709219): RAF proto-oncogene serine/threonine-protein kinase isoform X1 [K04366; EC 2.7.11.1]
  map2k1 (100694033): dual specificity mitogen-activated protein kinase kinase 1 [K04368; EC 2.7.12.2]
  map2k2b (100697571): dual specificity mitogen-activated protein kinase kinase 2 [K04369; EC 2.7.12.2]
  map2k2a (100708547): dual specificity mitogen-activated protein kinase kinase 2 [K04369; EC 2.7.12.2]
  lamtor3 (100697565): ragulator complex protein LAMTOR3 [K04370]
  mapk3 (100697722): mitogen-activated protein kinase 1 [K04371; EC 2.7.11.24]
  mapk1 (100701546): mitogen-activated protein kinase 1 [K04371; EC 2.7.11.24]
  mknk2b (100700094): MAP kinase-interacting serine/threonine-protein kinase 2 [K04372; EC 2.7.11.1]
  mknk1 (100711270): MAP kinase-interacting serine/threonine-protein kinase 1 [K04372; EC 2.7.11.1]
  rps6ka3b (100690954): ribosomal protein S6 kinase alpha-3 isoform X1 [K04373; EC 2.7.11.1]
  rps6ka1 (100692096): ribosomal protein S6 kinase alpha-1 isoform X1 [K04373; EC 2.7.11.1]
  rps6kal (100693023): ribosomal protein S6 kinase alpha-6 [K04373; EC 2.7.11.1]
  100698564: ribosomal protein S6 kinase alpha-2 [K04373; EC 2.7.11.1]
  atf4b (100706109): cyclic AMP-dependent transcription factor ATF-4 [K04374]
  atf4a (100711796): cyclic AMP-dependent transcription factor ATF-4 isoform X2 [K04374]
  elk1 (100703163): ETS domain-containing protein Elk-1 [K04375]
  elk4 (100692531): ETS domain-containing protein Elk-4 [K04376]
  myca (100689989): myc proto-oncogene protein [K04377]
  mych (100693620): transcriptional regulator Myc-A [K04377]
  100703314: transcriptional regulator Myc-2 [K04377]
  100691026: serum response factor [K04378]
  srfb (100696697): serum response factor [K04378]
  fosab (100709203): proto-oncogene protein c-fos [K04379]
  100709467: proto-oncogene protein c-fos [K04379]
  fosaa (100711598): proto-oncogene protein c-fos [K04379]
  mapta (100696807): microtubule-associated protein tau isoform X1 [K04380]
  maptb (100703600): microtubule-associated protein tau [K04380]
  100702660: interleukin 1 receptor type I [K04386]
  100692823: TGF-beta receptor type-2-like precursor [K04388; EC 2.7.11.30]
  tgfbr2b (100712573): transforming growth factor beta receptor 2b precursor [K04388; EC 2.7.11.30]
  tgfbr2l (106098551): transforming growth factor beta receptor-like [K04388; EC 2.7.11.30]
  cd40lg (100703882): CD40 ligand [K04389]
  faslg (100705827): tumor necrosis factor ligand superfamily member 6 [K04389]
  fas (102083126): tumor necrosis factor receptor superfamily member 6 [K04390]
  100696401: ras-related C3 botulinum toxin substrate 1-like [K04392]
  100696834: ras-related C3 botulinum toxin substrate 1-like [K04392]
  100697553: ras-related C3 botulinum toxin substrate 1 [K04392]
  rac1a (100708583): ras-related C3 botulinum toxin substrate 1 [K04392]
  106096418: ras-related C3 botulinum toxin substrate 1-like isoform X3 [K04392]
  cdc42 (100691174): cell division control protein 42 homolog isoform X1 [K04393]
  100696557: cell division control protein 42 homolog [K04393]
  100697482: cell division control protein 42 homolog isoform X2 [K04393]
  100705174: cell division control protein 42 homolog isoform X1 [K04393]
  100705444: cell division control protein 42 homolog isoform X3 [K04393]
  100705703: cell division control protein 42 homolog isoform X2 [K04393]
  cdc42l (100712562): cell division control protein 42 homolog [K04393]
  106096466: cell division control protein 42 homolog isoform X1 [K04393]
  109196582: cell division control protein 42 homolog [K04393]
  100695767: growth arrest and DNA-damage-inducible protein [K04402]
  gadd45aa (100698715): growth arrest and DNA-damage-inducible protein [K04402]
  gadd45ab (100700462): growth arrest and DNA-damage-inducible protein [K04402]
  100703831: growth arrest and DNA-damage-inducible protein [K04402]
  gadd45b (100705173): growth arrest and DNA damage-inducible protein GADD45 beta [K04402]
  gadd45gb.1 (100706093): growth arrest and DNA-damage-inducible protein [K04402]
  100706356: growth arrest and DNA-damage-inducible protein [K04402]
  gadd45ga (100707083): growth arrest and DNA damage-inducible protein GADD45 gamma [K04402]
  100707977: growth arrest and DNA-damage-inducible protein [K04402]
  tab1 (100709656): TGF-beta-activated kinase 1 and MAP3K7-binding protein 1 isoform X3 [K04403]
  tab2 (100700219): TGF-beta-activated kinase 1 and MAP3K7-binding protein 2 isoform X1 [K04404]
  ecsit (100700056): evolutionarily conserved signaling intermediate in Toll pathway [K04405]
  100707684: LOW QUALITY PROTEIN: mitogen-activated protein kinase kinase kinase kinase 3 [K04406; EC 2.7.11.1]
  map4k4 (100696515): mitogen-activated protein kinase kinase kinase kinase 4 isoform X1 [K04407; EC 2.7.11.1]
  si:zfos-2326c3.2 (100703189): mitogen-activated protein kinase kinase kinase kinase 4 isoform X1 [K04407; EC 2.7.11.1]
  100703199: mitogen-activated protein kinase kinase kinase kinase 4 isoform X1 [K04407; EC 2.7.11.1]
  pak1 (100698864): serine/threonine-protein kinase PAK 1 isoform X2 [K04409; EC 2.7.11.1]
  pak2b (100708502): serine/threonine-protein kinase PAK 2 [K04410; EC 2.7.11.1]
  100710923: serine/threonine-protein kinase PAK 2 isoform X1 [K04410; EC 2.7.11.1]
  100695319: serine/threonine kinase 4 [K04411]
  stk3 (100711192): serine/threonine kinase 3 [K04412]
  map4k2 (100696841): mitogen-activated protein kinase kinase kinase kinase 2 isoform X2 [K04414; EC 2.7.11.1]
  map3k8 (100710682): mitogen-activated protein kinase kinase kinase 8 [K04415; EC 2.7.11.25]
  map3k9 (100708160): mitogen-activated protein kinase kinase kinase 9 isoform X2 [K04417; EC 2.7.11.25]
  map3k10 (100704108): mitogen-activated protein kinase kinase kinase 10 [K04418; EC 2.7.11.25]
  100707946: mitogen-activated protein kinase kinase kinase 11 [K04419; EC 2.7.11.25]
  map3k2 (100705497): mitogen-activated protein kinase kinase kinase 2 [K04420; EC 2.7.11.25]
  map3k3 (100692691): mitogen-activated protein kinase kinase kinase 3 [K04421; EC 2.7.11.25]
  map3k22 (100711264): mitogen-activated protein kinase kinase kinase 3 isoform X1 [K04421; EC 2.7.11.25]
  map3k13 (100711574): mitogen-activated protein kinase kinase kinase 13 isoform X2 [K04422; EC 2.7.11.25]
  map3k12 (100691392): mitogen-activated protein kinase kinase kinase 12 [K04423; EC 2.7.11.25]
  map3k12 (100704313): LOW QUALITY PROTEIN: mitogen-activated protein kinase kinase kinase 12 [K04423; EC 2.7.11.25]
  map3k20a (100695481): mitogen-activated protein kinase kinase kinase 20 [K04424; EC 2.7.11.25]
  100712512: mitogen-activated protein kinase kinase kinase 7 [K04424; EC 2.7.11.25]
  map3k5 (100703888): mitogen-activated protein kinase kinase kinase 5 [K04426; EC 2.7.11.25]
  si:ch211-1i11.3 (100704269): mitogen-activated protein kinase kinase kinase 5 isoform X1 [K04426; EC 2.7.11.25]
  map3k7 (100689877): mitogen-activated protein kinase kinase kinase 7 isoform X3 [K04427; EC 2.7.11.25]
  100699877: mitogen-activated protein kinase kinase kinase 7 [K04427; EC 2.7.11.25]
  map3k4 (100701169): mitogen-activated protein kinase kinase kinase 4 isoform X2 [K04428; EC 2.7.11.25]
  taok3b (100695066): serine/threonine-protein kinase TAO3 [K04429; EC 2.7.11.1]
  taok1b (100699788): serine/threonine-protein kinase TAO1 [K04429; EC 2.7.11.1]
  100700631: LOW QUALITY PROTEIN: serine/threonine-protein kinase TAO2 [K04429; EC 2.7.11.1]
  taok3a (100701035): serine/threonine-protein kinase TAO3 isoform X1 [K04429; EC 2.7.11.1]
  taok1a (100712260): serine/threonine-protein kinase TAO1 [K04429; EC 2.7.11.1]
  map2k4a (100707267): dual specificity mitogen-activated protein kinase kinase 4 isoform X2 [K04430; EC 2.7.12.2]
  map2k4b (100711257): dual specificity mitogen-activated protein kinase kinase 4 isoform X4 [K04430; EC 2.7.12.2]
  map2k7 (100705501): dual specificity mitogen-activated protein kinase kinase 7 isoform X3 [K04431; EC 2.7.12.2]
  100697168: dual specificity mitogen-activated protein kinase kinase 6 [K04433; EC 2.7.12.2]
  map2k6 (100697345): dual specificity mitogen-activated protein kinase kinase 6 isoform X1 [K04433; EC 2.7.12.2]
  mapk8ip1a (100690324): mitogen-activated protein kinase 8 interacting protein 1 [K04434]
  mapk8ip1b (100698957): mitogen-activated protein kinase 8 interacting protein 1 [K04434]
  mapk8ip3 (100696297): mitogen-activated protein kinase 8 interacting protein 3 [K04436]
  flna (100702302): filamin-A isoform X1 [K04437]
  100711120: filamin-B-like isoform X1 [K04437]
  100696389: adapter molecule crk [K04438]
  crk (100705099): adapter molecule crk isoform X1 [K04438]
  crkl (100708521): crk-like protein [K04438]
  arrb1 (100705119): beta-arrestin-1 isoform X1 [K04439]
  mapk9 (100692379): mitogen-activated protein kinase 9 isoform X1 [K04440; EC 2.7.11.24]
  mapk8b (100702235): mitogen-activated protein kinase 8 isoform X1 [K04440; EC 2.7.11.24]
  mapk8a (100704139): mitogen-activated protein kinase 8 isoform X2 [K04440; EC 2.7.11.24]
  mapk10 (100711054): mitogen-activated protein kinase 10 isoform X3 [K04440; EC 2.7.11.24]
  mapk14b (100692416): mitogen-activated protein kinase 14 isoform X1 [K04441; EC 2.7.11.24]
  zgc:171775 (100693447): mitogen-activated protein kinase 14A [K04441; EC 2.7.11.24]
  mapk14a (100699484): mitogen-activated protein kinase 14A isoform X1 [K04441; EC 2.7.11.24]
  mapk11 (100700904): mitogen-activated protein kinase 11 [K04441; EC 2.7.11.24]
  mapk12b (100701183): mitogen-activated protein kinase 12 [K04441; EC 2.7.11.24]
  mapk12a (100702632): mitogen-activated protein kinase 12 [K04441; EC 2.7.11.24]
  mapk13 (100706560): mitogen-activated protein kinase 13 [K04441; EC 2.7.11.24]
  mapkapk5 (100707298): MAP kinase-activated protein kinase 5 [K04442; EC 2.7.11.1]
  mapkapk2a (100695012): MAP kinase-activated protein kinase 2 [K04443; EC 2.7.11.1]
  100696070: MAP kinase-activated protein kinase 2 isoform X1 [K04444; EC 2.7.11.1]
  mapkapk3 (100703699): MAP kinase-activated protein kinase 3 [K04444; EC 2.7.11.1]
  rps6ka5 (100696873): ribosomal protein S6 kinase alpha-5 [K04445; EC 2.7.11.1]
  100703522: nuclear factor of activated T-cells, cytoplasmic 1 isoform X1 [K04446]
  nfatc1 (100711301): nuclear factor of activated T-cells, cytoplasmic 1 [K04446]
  jun (100703685): transcription factor AP-1 [K04448]
  100705884: transcription factor AP-1 [K04448]
  june (100707786): transcription factor AP-1 [K04448]
  100693920: transcription factor jun-D [K04449]
  jund (100695042): transcription factor jun-D [K04449]
  atf2 (100699389): cyclic AMP-dependent transcription factor ATF-2 [K04450]
  tp53 (100702587): cellular tumor antigen p53 isoform X1 [K04451]
  ddit3 (100711221): DNA damage-inducible transcript 3 protein isoform X1 [K04452]
  mef2ca (100706088): myocyte-specific enhancer factor 2C isoform X1 [K04454]
  100705966: heat shock protein beta-1 [K04455]
  hspb1 (100706864): heat shock protein beta-1 [K04455]
  akt3a (100691860): RAC-gamma serine/threonine-protein kinase [K04456; EC 2.7.11.1]
  akt3b (100692017): RAC-gamma serine/threonine-protein kinase [K04456; EC 2.7.11.1]
  100702193: RAC-beta serine/threonine-protein kinase isoform X1 [K04456; EC 2.7.11.1]
  akt1 (100705233): RAC-alpha serine/threonine-protein kinase [K04456; EC 2.7.11.1]
  akt2 (100707971): RAC-beta serine/threonine-protein kinase [K04456; EC 2.7.11.1]
  ppm1na (100690310): protein phosphatase 1A [K04457; EC 3.1.3.16]
  ppm1nb (100703480): protein phosphatase 1B isoform X1 [K04457; EC 3.1.3.16]
  ppm1aa (100704277): protein phosphatase 1A isoform X2 [K04457; EC 3.1.3.16]
  ptprr (100692226): receptor-type tyrosine-protein phosphatase R [K04458; EC 3.1.3.48]
  dusp7 (100691672): dual specificity protein phosphatase 7 [K04459; EC 3.1.3.16, 3.1.3.48]
  dusp2 (100694883): dual specificity protein phosphatase 2 [K04459; EC 3.1.3.16, 3.1.3.48]
  dusp5 (100698768): dual specificity protein phosphatase 5 [K04459; EC 3.1.3.16, 3.1.3.48]
  dusp16 (100699667): LOW QUALITY PROTEIN: dual specificity protein phosphatase 16 [K04459; EC 3.1.3.16, 3.1.3.48]
  dusp8a (100703076): dual specificity protein phosphatase 8 isoform X1 [K04459; EC 3.1.3.16, 3.1.3.48]
  si:ch211-195b15.8 (100703212): dual specificity protein phosphatase 16 [K04459; EC 3.1.3.16, 3.1.3.48]
  100707957: dual specificity protein phosphatase 7 [K04459; EC 3.1.3.16, 3.1.3.48]
  dusp4 (100711918): dual specificity protein phosphatase 4 [K04459; EC 3.1.3.16, 3.1.3.48]
  ppp5c (100694201): serine/threonine-protein phosphatase 5 [K04460; EC 3.1.3.16]
  ppm1ba (100695094): protein phosphatase 1B isoform X1 [K04461; EC 3.1.3.16]
  100708510: LOW QUALITY PROTEIN: protein phosphatase 1B [K04461; EC 3.1.3.16]
  mecom (100699103): LOW QUALITY PROTEIN: MDS1 and EVI1 complex locus protein [K04462; EC 2.1.1.367]
  map2k5 (100696755): dual specificity mitogen-activated protein kinase kinase 5 [K04463; EC 2.7.12.2]
  mapk7 (102082809): mitogen-activated protein kinase 7 [K04464; EC 2.7.11.24]
  map3k14b (100695488): uncharacterized protein LOC100695488 isoform X1 [K04466; EC 2.7.11.25]
  map3k14a (100707432): mitogen-activated protein kinase kinase kinase 14 isoform X1 [K04466; EC 2.7.11.25]
  100692869: inhibitor of nuclear factor kappa-B kinase subunit alpha [K04467; EC 2.7.11.10]
  100698148: inhibitor of nuclear factor kappa-B kinase subunit alpha [K04467; EC 2.7.11.10]
  nlk1 (100700355): serine/threonine-protein kinase NLK2 [K04468; EC 2.7.11.24]
  nlk2 (100710457): serine/threonine-protein kinase NLK [K04468; EC 2.7.11.24]
  102082971: serine/threonine-protein kinase NLK [K04468; EC 2.7.11.24]
  nfkb2 (100704835): nuclear factor of kappa light polypeptide gene enhancer in B-cells 2 [K04469]
  100693282: interleukin-1 beta [K04519]
  100707066: interleukin-1 beta [K04519]
  100707443: interleukin-1 beta [K04519]
  ins (100692120): insulin [K04526]
  insb (100704156): insulin [K04526]
  insra (100696191): insulin receptor [K04527; EC 2.7.10.1]
  insrb (100697854): insulin receptor [K04527; EC 2.7.10.1]
  tgfbr1b (100695177): transforming growth factor, beta receptor 1 b precursor [K04674; EC 2.7.11.30]
  il1rap (100703991): interleukin 1 receptor accessory protein [K04723]
  102075875: interleukin 1 receptor accessory protein [K04723]
  myd88 (100700534): myeloid differentiation primary response protein MyD88 [K04729]
  irak1 (100703930): interleukin-1 receptor-associated kinase 1 [K04730; EC 2.7.11.1]
  irak4 (100707440): interleukin-1 receptor-associated kinase 4 isoform X1 [K04733; EC 2.7.11.1]
  rela (100707676): transcription factor p65 isoform X1 [K04735]
  cacna1c (100711294): voltage-dependent calcium channel L type alpha-1C [K04850]
  cacna1da (100693494): voltage-dependent L-type calcium channel subunit alpha-1D isoform X7 [K04851]
  cacna1db (100712099): voltage-dependent L-type calcium channel subunit alpha-1D isoform X18 [K04851]
  cacna1g (100696053): voltage-dependent calcium channel T type alpha-1G [K04854]
  cacna1ha (100689874): voltage-dependent calcium channel T type alpha-1H [K04855]
  cacna1ia (100696380): voltage-dependent T-type calcium channel subunit alpha-1I [K04856]
  cacna1sb (100704349): voltage-dependent calcium channel L type alpha-1S [K04857]
  cacna2d1 (100705035): voltage-dependent calcium channel alpha-2/delta-1 [K04858]
  cacna2d1a (100705144): voltage-dependent calcium channel alpha-2/delta-1 [K04858]
  cacna2d2b (100701765): voltage-dependent calcium channel alpha-2/delta-2 [K04859]
  cacna2d2a (102079371): voltage-dependent calcium channel alpha-2/delta-2 [K04859]
  cacna2d3a (100695403): voltage-dependent calcium channel subunit alpha-2/delta-3 isoform X1 [K04860]
  cacna2d4a (100711833): voltage-dependent calcium channel subunit alpha-2/delta-4 isoform X1 [K04861]
  cacnb1 (100708961): voltage-dependent calcium channel beta-1 [K04862]
  cacnb2a (100694840): voltage-dependent calcium channel beta-2 [K04863]
  cacnb3 (100704754): voltage-dependent calcium channel beta-3 [K04864]
  cacnb3b (100705687): voltage-dependent calcium channel beta-3 [K04864]
  100697371: voltage-dependent calcium channel beta-4 [K04865]
  cacnb4a (100697725): voltage-dependent calcium channel beta-4 [K04865]
  cacng1a (100700146): voltage-dependent calcium channel gamma-1 [K04866]
  cacng1b (100704449): voltage-dependent calcium channel gamma-1 [K04866]
  cacng3a (100703474): voltage-dependent calcium channel gamma-3 [K04868]
  cacng3b (100710613): voltage-dependent calcium channel gamma-3 [K04868]
  100691827: voltage-dependent calcium channel gamma-4 [K04869]
  cacng4 (100697032): voltage-dependent calcium channel gamma-4 [K04869]
  cacng5 (100696764): voltage-dependent calcium channel gamma-5 [K04870]
  cacng5b (100698262): voltage-dependent calcium channel gamma-5 [K04870]
  cacng6b (100700027): voltage-dependent calcium channel gamma-6 [K04871]
  cacng6a (100708105): voltage-dependent calcium channel gamma-6 [K04871]
  erbb2 (100690421): receptor tyrosine-protein kinase erbB-2 isoform X2 [K05083; EC 2.7.10.1]
  erbb3a (100699367): LOW QUALITY PROTEIN: receptor tyrosine-protein kinase erbB-3 [K05084; EC 2.7.10.1]
  erbb3b (100707819): receptor tyrosine-protein kinase erbB-3 isoform X1 [K05084; EC 2.7.10.1]
  si:ch73-383l1.1 (100701577): receptor tyrosine-protein kinase erbB-4 isoform X3 [K05085; EC 2.7.10.1]
  erbb4b (100709873): receptor tyrosine-protein kinase erbB-4 isoform X2 [K05085; EC 2.7.10.1]
  igf1rb (100707581): insulin-like growth factor 1 receptor isoform X1 [K05087; EC 2.7.10.1]
  igf1ra (100711993): insulin-like growth factor 1 receptor [K05087; EC 2.7.10.1]
  pdgfrb (100695603): platelet-derived growth factor receptor beta [K05089; EC 2.7.10.1]
  100709470: platelet-derived growth factor receptor beta [K05089; EC 2.7.10.1]
  csf1ra (100709907): macrophage colony-stimulating factor 1 receptor isoform X2 [K05090; EC 2.7.10.1]
  100710555: macrophage colony-stimulating factor 1 receptor 2 [K05090; EC 2.7.10.1]
  kita (100692323): mast/stem cell growth factor receptor Kit isoform X1 [K05091; EC 2.7.10.1]
  kitb (100706409): mast/stem cell growth factor receptor kita isoform X1 [K05091; EC 2.7.10.1]
  100700726: receptor-type tyrosine-protein kinase FLT3 [K05092; EC 2.7.10.1]
  102078401: receptor-type tyrosine-protein kinase FLT3 isoform X3 [K05092; EC 2.7.10.1]
  fgfr2 (100699731): fibroblast growth factor receptor 2 isoform X1 [K05093; EC 2.7.10.1]
  fgfr3 (100689850): fibroblast growth factor receptor 3 isoform X3 [K05094; EC 2.7.10.1]
  fgfr4 (100692465): fibroblast growth factor receptor 4 [K05095; EC 2.7.10.1]
  flt1 (100701270): vascular endothelial growth factor receptor 1 isoform X1 [K05096; EC 2.7.10.1]
  kdrl (100707615): vascular endothelial growth factor receptor kdr-like [K05096; EC 2.7.10.1]
  flt4 (100711033): vascular endothelial growth factor receptor 3 isoform X1 [K05097; EC 2.7.10.1]
  kdr (100692052): vascular endothelial growth factor receptor 2 isoform X1 [K05098; EC 2.7.10.1]
  met (100709985): hepatocyte growth factor receptor [K05099; EC 2.7.10.1]
  epha2a (100700380): ephrin type-A receptor 2 isoform X2 [K05103; EC 2.7.10.1]
  epha2b (100703653): ephrin type-A receptor 2 isoform X2 [K05103; EC 2.7.10.1]
  ret (100702608): proto-oncogene tyrosine-protein kinase receptor Ret isoform X4 [K05126; EC 2.7.10.1]
  vegfab (100706193): vascular endothelial growth factor A isoform X3 [K05448]
  vegfba (102078498): vascular endothelial growth factor B [K05448]
  vegfd (100698851): vascular endothelial growth factor D [K05449]
  vegfc (100709664): vascular endothelial growth factor C isoform X1 [K05449]
  100710616: vascular endothelial growth factor C [K05449]
  pdgfd (100700544): platelet-derived growth factor D isoform X2 [K05450]
  pdgfc (100707883): platelet-derived growth factor C [K05450]
  gdnfb (100691094): glial cell line-derived neurotrophic factor [K05452]
  gdnfa (100707842): glial cell line-derived neurotrophic factor isoform X2 [K05452]
  100534428: insulin-like growth factor 3 [K05459]
  igf1 (100534565): insulin-like growth factor I precursor [K05459]
  hgfb (100704765): hepatocyte growth factor [K05460]
  hgfa (100704875): hepatocyte growth factor isoform X1 [K05460]
  kitlga (100695935): kit ligand isoform X1 [K05461]
  102080356: uncharacterized protein LOC102080356 [K05461]
  efna2a (100693425): ephrin-A2 isoform X1 [K05462]
  efna5b (100702629): ephrin-A5b isoform X1 [K05462]
  efna3b (100705246): ephrin-A3 [K05462]
  100705337: ephrin-A2 isoform X1 [K05462]
  efna1b (100705514): ephrin-A1 [K05462]
  100706624: ephrin-A5b isoform X1 [K05462]
  efna1a (100708728): ephrin-A1 isoform X2 [K05462]
  efna3a (100708995): ephrin-A3 isoform X1 [K05462]
  efna4 (102077129): ephrin-A4 [K05462]
  angpt1 (100700013): angiopoietin-1 [K05465]
  angpt4 (100703093): angiopoietin-4 [K05465]
  angpt2a (100694753): angiopoietin-2 [K05466]
  angpt2b (100709172): angiopoietin-2 [K05466]
  cdc25b (100711118): M-phase inducer phosphatase 2 isoform X2 [K05866; EC 3.1.3.48]
  ppp3r1b (100692027): calcineurin subunit B type 1 [K06268]
  ppp3r1a (100709118): calcineurin subunit B type 1 [K06268]
  ikbkb (100698072): inhibitor of nuclear factor kappa-B kinase subunit beta [K07209; EC 2.7.11.10]
  ikbkg (100703664): NF-kappa-B essential modulator isoform X1 [K07210]
  kras (100694749): GTPase KRas isoform X2 [K07827]
  zgc:55558 (100703836): GTPase KRas [K07827]
  rras2 (100693950): ras-related protein R-Ras2 [K07830]
  rras (100699786): ras-related protein R-Ras isoform X1 [K07830]
  mrasa (100690274): ras-related protein M-Ras [K07831]
  rap1b (100707998): ras-related protein Rap-1b [K07836]
  rac2 (100708296): ras-related C3 botulinum toxin substrate 2 [K07860]
  rac3b (100712409): LOW QUALITY PROTEIN: ras-related C3 botulinum toxin substrate 3 [K07861]
  rapgef2b (100709689): rap guanine nucleotide exchange factor 2 isoform X8 [K08018]
  nf1a (100703391): neurofibromin 1 [K08052]
  rasa2 (100701535): Ras GTPase-activating protein 2 [K08053]
  tgfa (100706829): protransforming growth factor alpha isoform X1 [K08774]
  araf (100698373): serine/threonine-protein kinase A-Raf [K08845; EC 2.7.11.1]
  areg (100693632): amphiregulin [K09782]
  100709722: proepiregulin [K09784]
  rasgrf2a (100694890): Ras-specific guanine nucleotide-releasing factor 2 [K12326]
  rasgrf2b (100703635): Ras-specific guanine nucleotide-releasing factor 2 [K12326]
  rasgrp2 (100692458): RAS guanyl-releasing protein 2 isoform X1 [K12361]
  rasgrp3 (109194145): ras guanyl-releasing protein 3 isoform X1 [K12362]
  tgfb1a (100694653): transforming growth factor, beta 1a precursor [K13375]
  tgfb5 (100690458): transforming growth factor beta-2 [K13376]
  tgfb2 (100707856): transforming growth factor beta-2 proprotein precursor [K13376]
  100710008: transforming growth factor beta-3 [K13377]
  tgfb3 (100712568): transforming growth factor beta-3 [K13377]
  igf2b (100534429): insulin-like growth factor II [K13769]
  100690648: cytosolic phospholipase A2 gamma isoform X1 [K16342; EC 3.1.1.4]
  pla2g4ab (100694325): cytosolic phospholipase A2 [K16342; EC 3.1.1.4]
  102081065: cytosolic phospholipase A2 gamma-like [K16342; EC 3.1.1.4]
  rps6ka4 (100695849): ribosomal protein S6 kinase alpha-4 [K16510; EC 2.7.11.1]
  100695462: snake venom vascular endothelial growth factor toxin VR-1' isoform X1 [K16859]
  pgfb (100703833): placenta growth factor isoform X2 [K16859]
  100692953: LOW QUALITY PROTEIN: nuclear factor of activated T-cells, cytoplasmic 3 [K17333]
  nfatc3a (100699439): nuclear factor of activated T-cells, cytoplasmic 3 [K17333]
  100712331: uncharacterized protein LOC100712331 [K17386]
  map3k21 (100689980): mitogen-activated protein kinase kinase kinase 21 isoform X1 [K17534; EC 2.7.11.25]
  102077703: dual specificity protein phosphatase 3 [K17614; EC 3.1.3.16, 3.1.3.48]
  dusp3a (109194293): dual specificity protein phosphatase 3 [K17614; EC 3.1.3.16, 3.1.3.48]
  ptpn5 (100703346): tyrosine-protein phosphatase non-receptor type 5 [K18018; EC 3.1.3.48]
  ptpn7 (100706921): tyrosine-protein phosphatase non-receptor type 7 [K18019; EC 3.1.3.48]
  fgf1a (100693787): putative fibroblast growth factor 1 isoform X1 [K18496]
  fgf1 (100705330): fibroblast growth factor 1 isoform X1 [K18496]
  fgf2 (100696875): fibroblast growth factor 2 [K18497]
  100703205: protein kinase C beta type isoform X1 [K19662; EC 2.7.11.13]
  prkcbb (100710878): protein kinase C beta type isoform X2 [K19662; EC 2.7.11.13]
  prkcg (100699493): protein kinase C alpha type [K19663; EC 2.7.11.13]
  dusp10 (100697422): LOW QUALITY PROTEIN: dual specificity protein phosphatase 10 [K20216; EC 3.1.3.16, 3.1.3.48]
  dusp1 (100694058): dual specificity protein phosphatase 1 [K21278; EC 3.1.3.16, 3.1.3.48]
  dusp6 (100708360): dual specificity protein phosphatase 6 [K21946; EC 3.1.3.16, 3.1.3.48]
  fgf23 (100708188): fibroblast growth factor 23 [K22428]
  102078062: fibroblast growth factor 23 isoform X1 [K22428]
  fgf21 (100703128): fibroblast growth factor 21 [K22429]
  fgf19 (100706425): fibroblast growth factor 19 [K22603]
  100693532: glial cell line-derived neurotrophic factor isoform X1 [K25414]
  102075588: artemin [K25415]

Name of this pathway: MAPK signaling pathway - Oreochromis niloticus (Nile tilapia)
KEGG pathway onl04010
Class: Environmental Information Processing > Signal transduction
